PlantSEED subsystem: Phospholipid desaturation

Organism: Gossypium raimondii. PlantSEED functional roles with their genes and reactions; genes were assigned by protein similarity to curated Arabidopsis enzymes.

Omega-6 oleate desaturase (EC 1.14.19.-)
  genes: Gorai.007G362300.1, Gorai.002G156500.1, Gorai.002G156600.1, Gorai.013G248800.1, Gorai.013G248700.1
  1-(9Z-octadecenoyl)-2-(9Z,12Z-octadecadienoyl)-sn-glycero-3-phosphocholine <=> 2 H+ + 1,2-(9Z,12Z-octadecadienoyl)-sn-glycero-3-phosphocholine
  1,2-(9Z-octadecenoyl)-sn-glycero-3-phosphocholine <=> 2 H+ + 1-18:2-2-18:1-phosphatidylcholine
  1-Hexadecanoyl-2-(9Z-octadecenoyl)-sn-glycero-3-phosphocholine <=> 2 H+ + 1-16:0-2-18:2-phosphatidylcholine
  1,2-(9Z-octadecenoyl)-sn-glycero-3-phosphocholine <=> 2 H+ + 1-(9Z-octadecenoyl)-2-(9Z,12Z-octadecadienoyl)-sn-glycero-3-phosphocholine
  1-(9Z-octadecenoyl)-2-(9Z,12Z,15Z-octadecatrienoyl)-sn-glycero-3-phosphocholine <=> 2 H+ + 1-(9Z,12Z-octadecadienoyl)-2-(9Z,12Z,15Z-octadecatrienoyl)-sn-glycero-3-phosphocholine
  1-18:3-2-18:1-phosphatidylcholine <=> 2 H+ + 1-18:3-2-18:2-phosphatidylcholine
  1-18:2-2-18:1-phosphatidylcholine <=> 2 H+ + 1,2-(9Z,12Z-octadecadienoyl)-sn-glycero-3-phosphocholine
Omega-3 linoleate desaturase (EC 1.14.19.-)
  genes: Gorai.001G116500.1, Gorai.006G106100.1
  1-18:3-2-18:2-phosphatidylcholine <=> 2 H+ + 1,2-(9Z,12Z,15Z-octadecatrienoyl)-sn-glycero-3-phosphocholine
  1,2-(9Z,12Z-octadecadienoyl)-sn-glycero-3-phosphocholine <=> 2 H+ + 1-18:3-2-18:2-phosphatidylcholine
  1-18:2-2-18:1-phosphatidylcholine <=> 2 H+ + 1-18:3-2-18:1-phosphatidylcholine
  1,2-(9Z,12Z-octadecadienoyl)-sn-glycero-3-phosphocholine <=> 2 H+ + 1-(9Z,12Z-octadecadienoyl)-2-(9Z,12Z,15Z-octadecatrienoyl)-sn-glycero-3-phosphocholine
  1-16:0-2-18:2-phosphatidylcholine <=> 2 H+ + 1-16:0-2-18:3-phosphatidylcholine
  1-(9Z-octadecenoyl)-2-(9Z,12Z-octadecadienoyl)-sn-glycero-3-phosphocholine <=> 2 H+ + 1-(9Z-octadecenoyl)-2-(9Z,12Z,15Z-octadecatrienoyl)-sn-glycero-3-phosphocholine
  1-(9Z,12Z-octadecadienoyl)-2-(9Z,12Z,15Z-octadecatrienoyl)-sn-glycero-3-phosphocholine <=> 2 H+ + 1,2-(9Z,12Z,15Z-octadecatrienoyl)-sn-glycero-3-phosphocholine
FAD4-type (trans) fatty acid desaturase (EC 1.14.19.-)
  genes: Gorai.002G087700.1
  1-(9Z,12Z-octadecadienoyl)-2-hexadecanoyl-sn-glycero-3-phospho-(1'-sn-glycerol) <=> 2 H+ + 1-(9Z,12Z-octadecadienoyl)-2-(3E-hexadecenoyl)-sn-glycero-3-phospho-(1'-sn-glycerol)
  1-18:1-2-16:0-phosphatidylglycerol <=> 2 H+ + 1-(9Z-octadecenoyl)-2-(3E-hexadecenoyl)-sn-glycero-3-phospho-(1'-sn-glycerol)
  1-(9Z,12Z,15Z-octadecatrienoyl)-2-hexadecanoyl-sn-glycero-3-phospho-(1'-sn-glycerol) <=> 2 H+ + 1-(9Z,12Z,15Z-octadecatrienoyl)-2-(3E-hexadecenoyl)-sn-glycero-3-phospho-(1'-sn-glycerol)
Omega-6 fatty acid desaturase (EC 1.14.19.-)
  genes: Gorai.013G216300.1, Gorai.007G362300.1, Gorai.002G156500.1, Gorai.002G156600.1, Gorai.013G248800.1, Gorai.013G248700.1
  O2 + Donor-H2 + Oleoyl-groups <=> 2 H2O + Acceptor + Linoleoyl-groups
  1-(9Z-octadecenoyl)-2-(7Z,10Z-hexadecadienoyl)-3-O-beta-D-galactosyl-sn-glycerol <=> 2 H+ + 1-(9Z,12Z-octadecadienoyl)-2-(7Z,10Z-hexadecadienoyl)-3-O-beta-D-galactosyl-sn-glycerol
  1-(9Z,12Z,15Z-octadecatrienoyl)-2-(7Z-hexadecenoyl)-3-O-beta-D-galactosyl-sn-glycerol <=> 2 H+ + 1-(9Z,12Z,15Z-octadecatrienoyl)-2-(7Z,10Z-hexadecadienoyl)-3-O-beta-D-galactosyl-sn-glycerol
  1-(9Z-octadecenoyl)-2-(7Z,10Z,13Z-hexadecatrienoyl)-3-O-beta-D-galactosyl-sn-glycerol <=> 2 H+ + 1-(9Z,12Z-octadecadienoyl)-2-(7Z,10Z,13Z-hexadecatrienoyl)-3-O-beta-D-galactosyl-sn-glycerol
  1-18:1-2-16:0-digalactosyldiacylglycerol <=> 2 H+ + 1-18:2-2-16:0-digalactosyldiacylglycerol
  1-(9Z-octadecenoyl)-2-(7Z-hexadecenoyl)-3-O-beta-D-galactosyl-sn-glycerol, <=> 2 H+ + 1-(9Z,12Z-octadecadienoyl)-2-(7Z-hexadecenoyl)-3-O-beta-D-galactosyl-sn-glycerol
  1-(9Z-octadecenoyl)-2-(7Z-hexadecenoyl)-3-O-beta-D-galactosyl-sn-glycerol, <=> 2 H+ + 1-(9Z-octadecenoyl)-2-(7Z,10Z-hexadecadienoyl)-3-O-beta-D-galactosyl-sn-glycerol
  1-(9Z-octadecenoyl)-2-(3E-hexadecenoyl)-sn-glycero-3-phospho-(1'-sn-glycerol) <=> 2 H+ + 1-(9Z,12Z-octadecadienoyl)-2-(3E-hexadecenoyl)-sn-glycero-3-phospho-(1'-sn-glycerol)
  1-(9Z,12Z-octadecadienoyl)-2-(7Z-hexadecenoyl)-3-O-beta-D-galactosyl-sn-glycerol <=> 2 H+ + 1-(9Z,12Z-octadecadienoyl)-2-(7Z,10Z-hexadecadienoyl)-3-O-beta-D-galactosyl-sn-glycerol
  1-(9Z-octadecenoyl)-2-hexadecanoyl-3-O-beta-D-galactosyl-sn-glycerol <=> 2 H+ + 1-(9Z,12Z-octadecadienoyl)-2-hexadecanoyl-3-O-beta-D-galactosyl-sn-glycerol
  1-18:1-2-16:0-phosphatidylglycerol <=> 2 H+ + 1-(9Z,12Z-octadecadienoyl)-2-hexadecanoyl-sn-glycero-3-phospho-(1'-sn-glycerol)
Omega-3 fatty acid desaturase (EC 1.14.19.-)
  genes: Gorai.012G115000.1, Gorai.002G262800.1, Gorai.011G289600.1, Gorai.001G116500.1, Gorai.006G106100.1
  1,2-(9Z,12Z-octadecadienoyl)-3-O-beta-D-galactosyl-sn-glycerol <=> 2 H+ + 1-(9Z,12Z-octadecadienoyl)-2-(9Z,12Z,15Z-octadecatrienoyl)-3-O-beta-D-galactosyl-sn-glycerol
  1-16:0-2-18:2-digalactosyldiacylglycerol <=> 2 H+ + 1-16:0-2-18:3-digalactosyldiacylglycerol
  1-(9Z,12Z-octadecadienoyl)-2-hexadecanoyl-3-O-beta-D-galactosyl-sn-glycerol <=> 2 H+ + 1-(9Z,12Z,15Z-octadecatrienoyl)-2-hexadecanoyl-3-O-beta-D-galactosyl-sn-glycerol
  1-(9Z,12Z-octadecadienoyl)-2-(7Z,10Z-hexadecadienoyl)-3-O-beta-D-galactosyl-sn-glycerol <=> 2 H+ + 1-(9Z,12Z,15Z-octadecatrienoyl)-2-(7Z,10Z-hexadecadienoyl)-3-O-beta-D-galactosyl-sn-glycerol
  1-(9Z,12Z-octadecadienoyl)-2-(9Z,12Z,15Z-octadecatrienoyl)-3-O-beta-D-galactosyl-sn-glycerol <=> 2 H+ + 1,2-(9Z,12Z,15Z-octadecatrienoyl)-3-O-beta-D-galactosyl-sn-glycerol
  1-18:2-2-16:0-digalactosyldiacylglycerol <=> 2 H+ + 1-18:3-2-16:0-digalactosyldiacylglycerol
  1-(9Z,12Z-octadecenoyl)-2-(9Z,12Z,15Z-octadecatrienoyl)-3-O-[alpha-D-galactosyl-(1->6)-O-beta-D-galactosyl]-sn-glycerol <=> 2 H+ + 1,2-(9Z,12Z,15Z-octadecatrienoyl)-3-O-[alpha-D-galactosyl-(1->6)-O-beta-D-galactosyl]-sn-glycerol
  1,2-(9Z,12Z-octadecadienoyl)-3-O-[alpha-D-galactosyl-(1->6)-O-beta-D-galactosyl]-sn-glycerol <=> 2 H+ + 1-18:3-2-18:2-digalactosyldiacylglycerol
  1-(9Z,12Z-octadecadienoyl)-2-(7Z-hexadecenoyl)-3-O-beta-D-galactosyl-sn-glycerol <=> 2 H+ + 1-(9Z,12Z,15Z-octadecatrienoyl)-2-(7Z-hexadecenoyl)-3-O-beta-D-galactosyl-sn-glycerol
  1,2-(9Z,12Z-octadecadienoyl)-3-O-[alpha-D-galactosyl-(1->6)-O-beta-D-galactosyl]-sn-glycerol <=> 2 H+ + 1-(9Z,12Z-octadecenoyl)-2-(9Z,12Z,15Z-octadecatrienoyl)-3-O-[alpha-D-galactosyl-(1->6)-O-beta-D-galactosyl]-sn-glycerol
  1-(9Z,12Z-octadecadienoyl)-2-(7Z,10Z-hexadecadienoyl)-3-O-beta-D-galactosyl-sn-glycerol <=> 2 H+ + 1-(9Z,12Z-octadecadienoyl)-2-(7Z,10Z,13Z-hexadecatrienoyl)-3-O-beta-D-galactosyl-sn-glycerol
  1-(9Z,12Z-octadecadienoyl)-2-hexadecanoyl-sn-glycero-3-phospho-(1'-sn-glycerol) <=> 2 H+ + 1-(9Z,12Z,15Z-octadecatrienoyl)-2-hexadecanoyl-sn-glycero-3-phospho-(1'-sn-glycerol)
  1-(9Z,12Z,15Z-octadecatrienoyl)-2-(7Z,10Z-hexadecadienoyl)-3-O-beta-D-galactosyl-sn-glycerol <=> 2 H+ + 1-(9Z,12Z,15Z-octadecatrienoyl)-2-(7Z,10Z,13Z-hexadecatrienoyl)-3-O-beta-D-galactosyl-sn-glycerol
  1-(9Z,12Z-octadecadienoyl)-2-(3E-hexadecenoyl)-sn-glycero-3-phospho-(1'-sn-glycerol) <=> 2 H+ + 1-(9Z,12Z,15Z-octadecatrienoyl)-2-(3E-hexadecenoyl)-sn-glycero-3-phospho-(1'-sn-glycerol)
  1,2-(9Z,12Z-octadecadienoyl)-3-O-beta-D-galactosyl-sn-glycerol <=> 2 H+ + 1-18:3-2-18:2-monogalactosyldiacylglycerol
  1-18:3-2-18:2-monogalactosyldiacylglycerol <=> 2 H+ + 1,2-(9Z,12Z,15Z-octadecatrienoyl)-3-O-beta-D-galactosyl-sn-glycerol
  1-(9Z-octadecenoyl)-2-(7Z,10Z-hexadecadienoyl)-3-O-beta-D-galactosyl-sn-glycerol <=> 2 H+ + 1-(9Z-octadecenoyl)-2-(7Z,10Z,13Z-hexadecatrienoyl)-3-O-beta-D-galactosyl-sn-glycerol
  1-18:3-2-18:2-digalactosyldiacylglycerol <=> 2 H+ + 1,2-(9Z,12Z,15Z-octadecatrienoyl)-3-O-[alpha-D-galactosyl-(1->6)-O-beta-D-galactosyl]-sn-glycerol
  1-(9Z,12Z-octadecadienoyl)-2-(7Z,10Z,13Z-hexadecatrienoyl)-3-O-beta-D-galactosyl-sn-glycerol <=> 2 H+ + 1-(9Z,12Z,15Z-octadecatrienoyl)-2-(7Z,10Z,13Z-hexadecatrienoyl)-3-O-beta-D-galactosyl-sn-glycerol

Class: Lipids

MetaCyc pathways covered: phospholipid desaturation